EMBL GEMs Lactobacillus malefermentans DSM 5705 KCTC 3548: Exchange and demand reactions
Organism: Lactobacillus malefermentans DSM 5705 KCTC 3548
130 reactions.

Boundary reactions, extracellular space, both ways: (R)-Propane-1,2-diol; H2O; 2',3'-Cyclic AMP; 2',3'-Cyclic CMP; 2',3'-Cyclic GMP; 2',3'-Cyclic UMP; H+; 2-Phosphoglycolate; L-Leucine; 3'-AMP; L-Alanine; Chloride; L-alanine-D-glutamate-meso-2,6-diaminoheptanedioate-D-alanine; Dextrin; L-Arabinose; L Arabinitol; 4-Aminobutanoate; Acetaldehyde; Choline; N-Acetylmuramate; Phosphate; Riboflavin; Ammonium; Aminoimidazole-riboside; 2-Oxoglutarate; L-Malate; D-Alanyl-D-alanine; L-Cysteine; D-Alanine; L-Glutamine; Glycine; L-Serine; L-Arginine; Cys-Gly; N-Acetyl-D-glucosamine(anhydrous)N-Acetylmuramic acid; Fe3+; L-Lysine; Ornithine; L-Aspartate; Potassium; L-Proline; Beta-Alanine; R R 2 3 Butanediol; Butyrate (n-C4:0); Benzyl alcohol; Benzoate; Calcium; Choline sulfate; Chorismate; Citrate; Magnesium; Mn2+; Co2+; Zinc; Succinate; CO2; Coenzyme A; L-Carnitine; Cytosine; Cu2+; Cu+; O2; L-Glutamate; Cytidine; Diacetyl; 2-Dehydro-3-deoxy-D-gluconate; Dimethyl sulfide; Dimethyl sulfoxide; Deoxyribose; D-Serine; D-Galacturonate; Ethanolamine; Fe2+; Enterochelin; Fe-enterobactin; Folate; Fumarate; Galactitol; Reduced glutathione; D-Gluconate; D Gluconate; D-Glucuronate; Glycerol 3-phosphate; D-Glyceraldehyde; Glycine betaine; Glycolate; Glycerol; Guanosine; Oxidized glutathione; Hydrogen peroxide; Guanine; Hydrogen sulfide; L-Histidine; 4-Hydroxyphenylacetate; Hypoxanthine; L-Isoleucine; Isethionate; Maltoheptaose; Two linked disacharide pentapeptide murein units (uncrosslinked, middle of chain); Two disacharide linked murein units, pentapeptide crosslinked tetrapeptide (A2pm->D-ala) (middle of chain); Two disacharide linked murein units, pentapeptide corsslinked tripeptide (A2pm->A2pm) (middle of chain); Three linked disacharide pentapeptide murein units (uncrosslinked, middle of chain); Three disacharide linked murein units (pentapeptide crosslinked tetrapeptide (A2pm->D-ala) tetrapeptide corsslinked tetrapeptide (A2pm->D-ala)) (middle of chain); L-Methionine; L Methionine S oxide; L methionine R oxide; Undecaprenyl-diphospho-N-acetylmuramoyl-(N-acetylglucosamine)-L-ala-D-glu-meso-2,6-diaminopimeloyl-D-ala-D-ala; Undecaprenyl diphosphate; Nicotinate; NMN; Uridine; Phthiocerol dimycocerosate A (Mtb); (R)-Pantothenate; Putrescine; Urate; L-Valine; Spermidine; Urea; D-Ribose; Sulfur; Sucrose; Tetrathionate; Thiamin; Thymidine; Thymine; Uracil; Xanthine.
Boundary reactions, cytosol, leaves the system: 5'-deoxyribose; 4-hydroxy-5-methyl-3(2H)-furanone; Lipoate (protein bound).